Cell wall biosynthesis in Paraburkholderia fungorum
Subsystem of Paraburkholderia_fungorum_MAG_05_testmultiplegenomes (TheMEMOLab/SalmonMicrobialGenomeAtlas_SMGA), a genome-scale metabolic model of Paraburkholderia fungorum. It holds 42 reactions and 34 genes.

- N-Acetyl-D-glucosamine(anhydrous)N-Acetylmuramyl-tripeptide + Water → L-alanine-D-glutamate-meso-2,6-diaminoheptanedioate + N-Acetyl-D-glucosamine(anhydrous)N-Acetylmuramic acid in the cytosol. N-Acetyl-D-glucosamine(anhydrous)N-Acetylmuramyl-tripeptide amidase, encoded by Paraburkholderia_fungorum_MAG_05__testmultiplegenomes.RAST.CDS.3414 or Paraburkholderia_fungorum_MAG_05__testmultiplegenomes.RAST.CDS.5080.
- applipoprotein + phosphatidylethanolamine (dihexadecanoyl, n-C16:0) ⇌ 2-Acyl-sn-glycero-3-phosphoethanolamine (n-C16:0) + proton + Lipoprotein in the cytosol. apolipoprotein N-acyltransferase (phosphatidylethanolamine, periplasm), encoded by Paraburkholderia_fungorum_MAG_05__testmultiplegenomes.RAST.CDS.3199.
- applipoprotein + Phosphatidylglycerol (dihexadecanoyl, n-C16:0) ⇌ 2-Acyl-sn-glycero-3-phosphoglycerol (n-C16:0) + proton + Lipoprotein in the cytosol. apolipoprotein N-acyltransferase (phosphatidylglycerol, periplasm), encoded by Paraburkholderia_fungorum_MAG_05__testmultiplegenomes.RAST.CDS.3199.
- 1,6-anhydrous-N-Acetylmuramyl-tripeptide + Water → L-alanine-D-glutamate-meso-2,6-diaminoheptanedioate + 1,6-anhydrous-N-Acetylmuramate in the cytosol. anhydrous-N-Acetylmuramyl-tripeptide amidase, encoded by Paraburkholderia_fungorum_MAG_05__testmultiplegenomes.RAST.CDS.3414 or Paraburkholderia_fungorum_MAG_05__testmultiplegenomes.RAST.CDS.5080.
- 1,6-anhydrous-N-Acetylmuramate + ATP + Water → N-acetylmuramate 6-phosphate + ADP + proton in the cytosol. 1,6-anhydrous-N-Acetylmuramate kinase, encoded by Paraburkholderia_fungorum_MAG_05__testmultiplegenomes.RAST.CDS.3184.
- 1,6-anhydrous-N-Acetylmuramyl-tetrapeptide + Water → L-alanine-D-glutamate-meso-2,6-diaminoheptanedioate-D-alanine + 1,6-anhydrous-N-Acetylmuramate in the cytosol. anhydrous-N-Acetylmuramyl-tetrapeptide amidase, encoded by Paraburkholderia_fungorum_MAG_05__testmultiplegenomes.RAST.CDS.3414 or Paraburkholderia_fungorum_MAG_05__testmultiplegenomes.RAST.CDS.5080.
- L-alanine-D-glutamate-meso-2,6-diaminoheptanedioate-D-alanine + ATP + UDP-N-acetylmuramate → ADP + proton + hydrogenphosphate + UDP-N-acetylmuramoyl-L-alanyl-D-gamma-glutamyl-meso-2,6-diaminopimelate-D-alanine in the cytosol. UDP-N-acetylmuramate:L-alanyl-gamma-D-glutamyl-meso-diaminopimelate-D-alanine ligase, encoded by Paraburkholderia_fungorum_MAG_05__testmultiplegenomes.RAST.CDS.3396.
- Water + UDP-N-acetylmuramoyl-L-alanyl-D-gamma-glutamyl-meso-2,6-diaminopimelate-D-alanine → D-alanine + UDP-N-acetylmuramoyl-L-alanyl-D-gamma-glutamyl-meso-2,6-diaminopimelate in the cytosol. UDP-N-acetylmuramoyl-L-alanyl-D-gamma-glutamyl-meso-2,6-diaminopimelate-D-alanine L,D-carboxypeptidase, encoded by Paraburkholderia_fungorum_MAG_05__testmultiplegenomes.RAST.CDS.566.
- 45 D-alanine + 45 ATP + Prenol-45n teichoic acid → 45 AMP + 45 Water + 45 Diphosphate + Prenol-45n teichoic acid-alanine substituted in the cytosol. D-alanine-polyphosphoribitol ligase, encoded by Paraburkholderia_fungorum_MAG_05__testmultiplegenomes.RAST.CDS.5930.
- Water + two disacharide linked murein units, pentapeptide crosslinked tetrapeptide (A2pm->D-ala) (middle of chain) ⇌ D-alanine + two disacharide linked murein units, tetrapeptide corsslinked tetrapeptide (A2pm->D-ala) (middle of chain) in the cytosol. murein D,D-carboxypeptidase (murein5px4p) (periplasm), encoded by Paraburkholderia_fungorum_MAG_05__testmultiplegenomes.RAST.CDS.5687 or Paraburkholderia_fungorum_MAG_05__testmultiplegenomes.RAST.CDS.5226.
- Water + two linked disacharide pentapeptide and tetrapeptide murein units (uncrosslinked, middle of chain) ⇌ D-alanine + two linked disacharide tetrapeptide murein units (uncrosslinked, middle of chain) in the cytosol. murein D,D-carboxypeptidase (murein5p4p) (periplasm), encoded by Paraburkholderia_fungorum_MAG_05__testmultiplegenomes.RAST.CDS.5687 or Paraburkholderia_fungorum_MAG_05__testmultiplegenomes.RAST.CDS.5226.
- D-Alanyl-D-alanine + ATP + UDP-N-acetylmuramoyl-L-alanyl-D-gamma-glutamyl-meso-2,6-diaminopimelate → ADP + proton + hydrogenphosphate + UDP-N-acetylmuramoyl-L-alanyl-D-glutamyl-meso-2,6-diaminopimeloyl-D-alanyl-D-alanine in the cytosol. UDP-N-acetylmuramoyl-L-alanyl-D-glutamyl-meso-2,6-diaminopimeloyl-D-alanyl-D-alanine synthetase (EC 6.3.2.10), encoded by Paraburkholderia_fungorum_MAG_05__testmultiplegenomes.RAST.CDS.3454.
- Undecaprenyl phosphate + UDP-N-acetylmuramoyl-L-alanyl-D-glutamyl-meso-2,6-diaminopimeloyl-D-alanyl-D-alanine → Undecaprenyl-diphospho-N-acetylmuramoyl-L-alanyl-D-glutamyl-meso-2,6-diaminopimeloyl-D-alanyl-D-alanine + UMP in the cytosol. phospho-N-acetylmuramoyl-pentapeptide-transferase (meso-2,6-diaminopimelate) (EC 2.7.8.13), encoded by Paraburkholderia_fungorum_MAG_05__testmultiplegenomes.RAST.CDS.3453.
- UDP-N-acetyl-alpha-D-glucosamine(2-) + Undecaprenyl-diphospho-N-acetylmuramoyl-L-alanyl-D-glutamyl-meso-2,6-diaminopimeloyl-D-alanyl-D-alanine → proton + Undecaprenyl-diphospho-N-acetylmuramoyl-(N-acetylglucosamine)-L-ala-D-glu-meso-2,6-diaminopimeloyl-D-ala-D-ala + UDP in the cytosol. UDP-N-acetylglucosamine-N-acetylmuramyl-(pentapeptide)pyrophosphoryl-undecaprenol N-acetylglucosamine transferase (EC 2.4.1.227), encoded by Paraburkholderia_fungorum_MAG_05__testmultiplegenomes.RAST.CDS.3450.
- ATP + Ammonium + Undecaprenyl-diphospho-N-acetylmuramoyl-(N-acetylglucosamine)-L-ala-D-glu-meso-2,6-diaminopimeloyl-D-ala-D-ala → ADP + proton + hydrogenphosphate + Undecaprenyl-diphospho-N-acetylmuramoyl-(N-acetylglucosamine)-L-alanyl-D-glutaminyl-meso-2,6-diaminopimeloyl-D-alanyl-D-alanine in the cytosol. glutamine synthetase (uaagmda) (EC 6.3.1.2), encoded by Paraburkholderia_fungorum_MAG_05__testmultiplegenomes.RAST.CDS.2504.
- Peptidoglycan polymer (n-1 subunits) + proton + Undecaprenyl-diphospho-N-acetylmuramoyl-(N-acetylglucosamine)-L-ala-D-glu-meso-2,6-diaminopimeloyl-D-ala-D-ala → Peptidoglycan polymer (n subunits) + Carbon dioxide + Undecaprenyl diphosphate in the cytosol. Peptidoglycan subunit synthesis, encoded by Paraburkholderia_fungorum_MAG_05__testmultiplegenomes.RAST.CDS.523 or Paraburkholderia_fungorum_MAG_05__testmultiplegenomes.RAST.CDS.948 or Paraburkholderia_fungorum_MAG_05__testmultiplegenomes.RAST.CDS.8854.
- 2 O16 antigen undecaprenyl diphosphate ⇌ proton + (O16 antigen)x2 undecaprenyl diphosphate + Undecaprenyl diphosphate in the cytosol. O16 antigen polymerase (periplasm), encoded by Paraburkholderia_fungorum_MAG_05__testmultiplegenomes.RAST.CDS.6335.
- (O16 antigen)x2 undecaprenyl diphosphate + O16 antigen undecaprenyl diphosphate ⇌ proton + (O16 antigen)x3 undecaprenyl diphosphate + Undecaprenyl diphosphate in the cytosol. O16 antigen polymerase (periplasm), encoded by Paraburkholderia_fungorum_MAG_05__testmultiplegenomes.RAST.CDS.6335.
- Water + Undecaprenyl diphosphate → proton + hydrogenphosphate + Undecaprenyl phosphate in the cytosol. undecaprenyl-diphosphatase, encoded by Paraburkholderia_fungorum_MAG_05__testmultiplegenomes.RAST.CDS.4493 or Paraburkholderia_fungorum_MAG_05__testmultiplegenomes.RAST.CDS.4970.
- UDP-N-acetyl-alpha-D-glucosamine(2-) + Undecaprenyl phosphate → UMP + Undecaprenyl diphospho N-acetyl-glucosamine in the cytosol. UDP-N-acetylglucosamine:undecaprenylphosphate N-acetylglucosamine -1-phosphate transferase, encoded by Paraburkholderia_fungorum_MAG_05__testmultiplegenomes.RAST.CDS.1824 or Paraburkholderia_fungorum_MAG_05__testmultiplegenomes.RAST.CDS.1822.
- UDP-N-acetylmuramoyl-L-alanyl-gamma-D-glutamyl-L-lysyl-D-alanyl-D-alanine + Undecaprenyl phosphate → Undecaprenyl-diphospho-N-acetylmuramoyl-L-alanyl-gamma-D-glutamyl-L-lysyl-D-alanyl-D-alanine + UMP in the cytosol. phospho-N-acetylmuramoyl-pentapeptide-transferase (gamma-glutamate) (EC 2.7.8.13), encoded by Paraburkholderia_fungorum_MAG_05__testmultiplegenomes.RAST.CDS.3453.
- Undecaprenyl-diphospho-N-acetylmuramoyl-L-alanyl-gamma-D-glutamyl-L-lysyl-D-alanyl-D-alanine + UDP-N-acetyl-alpha-D-glucosamine(2-) → proton + Undecaprenyl-diphospho-N-acetylmuramoyl-(N-acetylglucosamine)-L-alanyl-gamma-D-glutamyl-L-lysyl-D-alanyl-D-alanine + UDP in the cytosol. UDP-N-acetylglucosamine-N-acetylmuramyl-(pentapeptide)pyrophosphoryl-undecaprenol N-acetylglucosamine transferase (EC 2.4.1.227), encoded by Paraburkholderia_fungorum_MAG_05__testmultiplegenomes.RAST.CDS.3450.
- ATP + Ammonium + Undecaprenyl-diphospho-N-acetylmuramoyl-(N-acetylglucosamine)-L-alanyl-gamma-D-glutamyl-L-lysyl-D-alanyl-D-alanine → ADP + proton + hydrogenphosphate + Undecaprenyl-diphospho-N-acetylmuramoyl-(N-acetylglucosamine)-L-alanyl-D-isoglutaminyl-L-lysyl-D-alanyl-D-alanine in the cytosol. glutamine synthetase (uaaGgla) (EC 6.3.1.2, 6.3.5.-), encoded by Paraburkholderia_fungorum_MAG_05__testmultiplegenomes.RAST.CDS.2504.
- Ethanolamine → Acetaldehyde + Ammonium in the cytosol. Ethanolamine ammonia-lyase (EC 4.3.1.7), encoded by Paraburkholderia_fungorum_MAG_05__testmultiplegenomes.RAST.CDS.7491 or Paraburkholderia_fungorum_MAG_05__testmultiplegenomes.RAST.CDS.7490.
- Acetyl-CoA + D-Glucosamine 1-phosphate → N-Acetyl-D-glucosamine 1-phosphate + Coenzyme A + proton in the cytosol. glucosamine-1-phosphate N-acetyltransferase (EC 2.3.1.157, 2.3.1.4), encoded by Paraburkholderia_fungorum_MAG_05__testmultiplegenomes.RAST.CDS.7113 and Paraburkholderia_fungorum_MAG_05__testmultiplegenomes.RAST.CDS.7113.
- ATP + Ammonium + Undecaprenyl-diphospho-N-acetylmuramoyl-(N-acetylglucosamine)-L-alanyl-D-glutamyl-L-lysyl-D-alanyl-D-alanine → ADP + proton + hydrogenphosphate + Undecaprenyl-diphospho-N-acetylmuramoyl-(N-acetylglucosamine)-L-alanyl-D-glutaminyl-L-lysyl-D-alanyl-D-alanine in the cytosol. glutamine synthetase (uaaAgld) (EC 6.3.1.2), encoded by Paraburkholderia_fungorum_MAG_05__testmultiplegenomes.RAST.CDS.2504.
- Water + three disacharide linked murein units (tetrapeptide crosslinked tetrapeptide (A2pm->D-ala) & tetrapeptide corsslinked tetrapepti... <Preview truncated at 128 characters> ⇌ three disacharide linked murein units (tetrapeptide crosslinked tetrapeptide (A2pm->D-ala), one uncrosslinked tetrapaptide) (mid... <Preview truncated at 128 characters> in the cytosol. murein D,D-endopeptidase (murein4px4px4p) (periplasm), encoded by Paraburkholderia_fungorum_MAG_05__testmultiplegenomes.RAST.CDS.5687 or Paraburkholderia_fungorum_MAG_05__testmultiplegenomes.RAST.CDS.5226.
- D-Glucosamine 1-phosphate ⇌ D-Glucosamine 6-phosphate in the cytosol. phosphoglucosamine mutase (EC 5.4.2.10), encoded by Paraburkholderia_fungorum_MAG_05__testmultiplegenomes.RAST.CDS.4470.
- dTDP-4-dehydro-6-deoxy-alpha-D-glucose(2-) → dTDP-4-dehydro-6-deoxy-L-mannose(2-) in the cytosol. DTDP-4-Dehydrorhamnose 3, 5-Epimerase (EC 5.1.3.13), encoded by Paraburkholderia_fungorum_MAG_05__testmultiplegenomes.RAST.CDS.1841 or Paraburkholderia_fungorum_MAG_05__testmultiplegenomes.RAST.CDS.7169 or Paraburkholderia_fungorum_MAG_05__testmultiplegenomes.RAST.CDS.1073.
- GDP-L-rhamnose + Nicotinamide adenine dinucleotide phosphate ⇌ GDP-4-oxo-L-rhamnose + proton + Nicotinamide adenine dinucleotide phosphate - reduced in the cytosol. dTDP-6-deoxy-L-mannose:NADP+ 4-oxidoreductase, encoded by Paraburkholderia_fungorum_MAG_05__testmultiplegenomes.RAST.CDS.1840 or Paraburkholderia_fungorum_MAG_05__testmultiplegenomes.RAST.CDS.7426.
- Myristoyllipoteichoic acid (n=24), linked, unsubstituted + 24 UDP-N-acetyl-alpha-D-glucosamine(2-) ⇌ 24 proton + Myristoyllipoteichoic acid (n=24), linked, N-acetyl-D-glucosamine + 24 UDP in the cytosol. myristoyl-lipoteichoic acid synthesis (n=24), linked, N-acetylglucosamine substituted, encoded by Paraburkholderia_fungorum_MAG_05__testmultiplegenomes.RAST.CDS.1822 or Paraburkholderia_fungorum_MAG_05__testmultiplegenomes.RAST.CDS.1824.
- Palmitoyllipoteichoic acid (n=24), linked, unsubstituted + 24 UDP-N-acetyl-alpha-D-glucosamine(2-) ⇌ 24 proton + Palmitoyllipoteichoic acid (n=24), linked, N-acetyl-D-glucosamine + 24 UDP in the cytosol. palmitoyl-lipoteichoic acid synthesis (n=24), linked, N-acetylglucosamine substituted, encoded by Paraburkholderia_fungorum_MAG_05__testmultiplegenomes.RAST.CDS.1822 or Paraburkholderia_fungorum_MAG_05__testmultiplegenomes.RAST.CDS.1824.
- Stearoyllipoteichoic acid (n=24), linked, unsubstituted + 24 UDP-N-acetyl-alpha-D-glucosamine(2-) ⇌ 24 proton + Stearoyllipoteichoic acid (n=24), linked, N-acetyl-D-glucosamine + 24 UDP in the cytosol. stearoyl-lipoteichoic acid synthesis (n=24), linked, N-acetylglucosamine substituted, encoded by Paraburkholderia_fungorum_MAG_05__testmultiplegenomes.RAST.CDS.1822 or Paraburkholderia_fungorum_MAG_05__testmultiplegenomes.RAST.CDS.1824.
- Anteisopentadecanoyllipoteichoic acid (n=24), linked, unsubstituted + 24 UDP-N-acetyl-alpha-D-glucosamine(2-) ⇌ Anteisopentadecanoyllipoteichoic acid (n=24), linked, N-acetyl-D-glucosamine + 24 proton + 24 UDP in the cytosol. anteisopentadecanoyl-lipoteichoic acid synthesis (n=24), linked, N-acetylglucosamine substituted, encoded by Paraburkholderia_fungorum_MAG_05__testmultiplegenomes.RAST.CDS.1822 or Paraburkholderia_fungorum_MAG_05__testmultiplegenomes.RAST.CDS.1824.
- Isotetradecanoyllipoteichoic acid (n=24), linked, unsubstituted + 24 UDP-N-acetyl-alpha-D-glucosamine(2-) ⇌ 24 proton + Isotetradecanoyllipoteichoic acid (n=24), linked, N-acetyl-D-glucosamine + 24 UDP in the cytosol. isotetradecanoyl-lipoteichoic acid synthesis (n=24), linked, N-acetylglucosamine substituted, encoded by Paraburkholderia_fungorum_MAG_05__testmultiplegenomes.RAST.CDS.1822 or Paraburkholderia_fungorum_MAG_05__testmultiplegenomes.RAST.CDS.1824.
- Isopentadecanoyllipoteichoic acid (n=24), linked, unsubstituted + 24 UDP-N-acetyl-alpha-D-glucosamine(2-) ⇌ 24 proton + Isopentadecanoyllipoteichoic acid (n=24), linked, N-acetyl-D-glucosamine + 24 UDP in the cytosol. isopentadecanoyl-lipoteichoic acid synthesis (n=24), linked, N-acetylglucosamine substituted, encoded by Paraburkholderia_fungorum_MAG_05__testmultiplegenomes.RAST.CDS.1824 or Paraburkholderia_fungorum_MAG_05__testmultiplegenomes.RAST.CDS.1822.
- Isohexadecanoyllipoteichoic acid (n=24), linked, unsubstituted + 24 UDP-N-acetyl-alpha-D-glucosamine(2-) ⇌ 24 proton + Isohexadecanoyllipoteichoic acid (n=24), linked, N-acetyl-D-glucosamine + 24 UDP in the cytosol. isohexadecanoyl-lipoteichoic acid synthesis (n=24), linked, N-acetylglucosamine substituted, encoded by Paraburkholderia_fungorum_MAG_05__testmultiplegenomes.RAST.CDS.1822 or Paraburkholderia_fungorum_MAG_05__testmultiplegenomes.RAST.CDS.1824.
- D-Alanyl-D-alanine + ATP + UDP-N-acetylmuramoyl-L-alanyl-gamma-D-glutamyl-L-lysine ⇌ ADP + proton + hydrogenphosphate + UDP-N-acetylmuramoyl-L-alanyl-gamma-D-glutamyl-L-lysyl-D-alanyl-D-alanine in the cytosol. UDP-N-acetylmuramoyl-L-alanyl-D-glutamyl-L-lysine:alanyl-D-alanine, encoded by Paraburkholderia_fungorum_MAG_05__testmultiplegenomes.RAST.CDS.3454.
- proton + Nicotinamide adenine dinucleotide phosphate - reduced + UDP-N-acetyl-3-O-(1-carboxyvinyl)-D-glucosamine → Nicotinamide adenine dinucleotide phosphate + UDP-N-acetylmuramate in the cytosol. UDP-N-acetylenolpyruvoylglucosamine reductase (EC 1.3.1.98), encoded by Paraburkholderia_fungorum_MAG_05__testmultiplegenomes.RAST.CDS.5071.
- L-alanine + ATP + UDP-N-acetylmuramate → ADP + proton + hydrogenphosphate + UDP-N-acetylmuramoyl-L-alanine in the cytosol. UDP-N-acetylmuramoyl-L-alanine synthetase (EC 6.3.2.8), encoded by Paraburkholderia_fungorum_MAG_05__testmultiplegenomes.RAST.CDS.3449.
- ATP + D-Glutamate + UDP-N-acetylmuramoyl-L-alanine → ADP + proton + hydrogenphosphate + UDP-N-acetylmuramoyl-L-alanyl-D-glutamate in the cytosol. UDP-N-acetylmuramoyl-L-alanyl-D-glutamate synthetase (EC 6.3.2.9), encoded by Paraburkholderia_fungorum_MAG_05__testmultiplegenomes.RAST.CDS.3452.
- meso-2,6-Diaminoheptanedioate + ATP + UDP-N-acetylmuramoyl-L-alanyl-D-glutamate → ADP + proton + hydrogenphosphate + UDP-N-acetylmuramoyl-L-alanyl-D-gamma-glutamyl-meso-2,6-diaminopimelate in the cytosol. UDP-N-acetylmuramoyl-L-alanyl-D-glutamyl-meso-2,6-diaminopimelate synthetase (EC 6.3.2.13), encoded by Paraburkholderia_fungorum_MAG_05__testmultiplegenomes.RAST.CDS.3455.